Iron-sulfur cluster biosynthesis in Enterovibrio coralii

Class: Cofactor biosynthesis. Proteins placed by automatic annotation (unreviewed entries).

Member: cysteine desulfurase (EC 2.8.1.7). Genes: iscS (ATN88_12685, A0A135I2V8)
  (sulfur carrier)-H + L-cysteine = (sulfur carrier)-SH + L-alanine [RHEA:43892]
